# Lipopolysaccharide biosynthesis - Caulobacter flavus
KEGG pathway cfh00540
Organism: Caulobacter flavus (Prokaryotes > Bacteria > Alphaproteobacteria > Caulobacter)
Genes are placed on KEGG's reference pathway by orthology. The organism may not use every step.
Class: Metabolism > Glycan biosynthesis and metabolism

Lipopolysaccharide (LPS) is the major component of the outer membrane of Gram-negative bacteria consisting of three domains: a hydrophobic anchor called lipid A, a non-repeating core oligosaccharide (OS) and a repetitive glycan polymer called O-antigen or O-polysaccharide (O-PS). The enzymes for the biosynthesis of lipid A are well conserved among Gram-negative bacterial species. The core OS connecting lipid A with O-antigen is divided into inner and outer parts. Five core types, K-12 and R1-R4, are identified in Escherichia coli, with the common inner part composed of Kdo (ketodeoxyoctulosonic acid) and Hep (heptose) residues and the outer part made of various sugar residues. O-antigen is the most variable part used for serotyping of pathogenic Escherichia coli, where about 170 types are known. All three domains are involved in toxicity, pathogenicity, antimicrobial resistance and other activities.

## KDO2-lipid A biosynthesis, Raetz pathway, LpxL-LpxM type (module M00060, partly present)
(1) UDP-N-acetyl-alpha-D-glucosamine => UDP-3-O-(3-hydroxytetradecanoyl)-N-acetylglucosamine. (3R)-3-Hydroxytetradecanoyl-[acyl-carrier protein] + UDP-N-acetyl-alpha-D-glucosamine <=> Acyl-carrier protein + UDP-3-O-(3-hydroxytetradecanoyl)-N-acetylglucosamine (R04567, EC 2.3.1.129). Catalysed by UDP-N-acetylglucosamine acyltransferase: C1707_17130.
(2) UDP-3-O-(3-hydroxytetradecanoyl)-N-acetylglucosamine => UDP-3-O-(3-hydroxytetradecanoyl)-D-glucosamine. UDP-3-O-(3-hydroxytetradecanoyl)-N-acetylglucosamine + H2O <=> UDP-3-O-(3-hydroxytetradecanoyl)-D-glucosamine + Acetate (R04587, EC 3.5.1.108). Catalysed by UDP-3-O-[3-hydroxymyristoyl] N-acetylglucosamine deacetylase: C1707_20140.
(3) UDP-3-O-(3-hydroxytetradecanoyl)-D-glucosamine => UDP-2,3-bis(3-hydroxytetradecanoyl)glucosamine. UDP-3-O-(3-hydroxytetradecanoyl)-D-glucosamine + (3R)-3-Hydroxytetradecanoyl-[acyl-carrier protein] <=> UDP-2,3-bis(3-hydroxytetradecanoyl)glucosamine + Acyl-carrier protein (R04550, EC 2.3.1.191). Catalysed by UDP-3-O-[3-hydroxymyristoyl] glucosamine N-acyltransferase: lpxD (C1707_17120).
(4) UDP-2,3-bis(3-hydroxytetradecanoyl)glucosamine => Lipid X. UDP-2,3-bis(3-hydroxytetradecanoyl)glucosamine + H2O <=> UMP + Lipid X (R04549, EC 3.6.1.54). Catalysed by UDP-2,3-diacylglucosamine hydrolase: C1707_17135.
(5) UDP-2,3-bis(3-hydroxytetradecanoyl)glucosamine + Lipid X => Lipid A disaccharide. UDP-2,3-bis(3-hydroxytetradecanoyl)glucosamine + Lipid X <=> UDP + Lipid A disaccharide (R04606, EC 2.4.1.182). Catalysed by lipid-A-disaccharide synthase: lpxB (C1707_17140).
(6) Lipid A disaccharide => 2,3,2'3'-Tetrakis(3-hydroxytetradecanoyl)-D-glucosaminyl-1,6-beta-D-glucosamine 1,4'-bisphosphate. ATP + Lipid A disaccharide <=> ADP + 2,3,2'3'-Tetrakis(3-hydroxytetradecanoyl)-D-glucosaminyl-1,6-beta-D-glucosamine 1,4'-bisphosphate (R04657, EC 2.7.1.130). Catalysed by tetraacyldisaccharide 4'-kinase: lpxK (C1707_04260).
(7) 2,3,2'3'-Tetrakis(3-hydroxytetradecanoyl)-D-glucosaminyl-1,6-beta-D-glucosamine 1,4'-bisphosphate => 3-Deoxy-D-manno-octulosonyl-lipid IV(A). 2,3,2'3'-Tetrakis(3-hydroxytetradecanoyl)-D-glucosaminyl-1,6-beta-D-glucosamine 1,4'-bisphosphate + CMP-3-deoxy-D-manno-octulosonate <=> 3-Deoxy-D-manno-octulosonyl-lipid IV(A) + CMP (R04658, EC 2.4.99.12). Catalysed by 3-deoxy-D-manno-octulosonic-acid transferase: C1707_04255.
(8) 3-Deoxy-D-manno-octulosonyl-lipid IV(A) => KDO2-lipid IVA. 3-Deoxy-D-manno-octulosonyl-lipid IV(A) + CMP-3-deoxy-D-manno-octulosonate <=> KDO2-lipid IVA + CMP (R05074, EC 2.4.99.13). Catalysed by 3-deoxy-D-manno-octulosonic-acid transferase: C1707_04255.
(9) KDO2-lipid IVA => Lauroyl-KDO2-lipid IV(A). Dodecanoyl-[acyl-carrier protein] + KDO2-lipid IVA <=> Lauroyl-KDO2-lipid IV(A) + Acyl-carrier protein (R05146, EC 2.3.1.241). Catalysed by Kdo2-lipid IVA lauroyltransferase/acyltransferase: C1707_22710.
(10) Lauroyl-KDO2-lipid IV(A) => KDO2-lipid A. Reaction R05075. No gene is listed for this step.

## Further reactions
- Lipid IVB => Deacyl-lipid IVB. Lipid IVB + H2O <=> Deacyl-lipid IVB + (R)-3-Hydroxymyristic acid (R12198, EC 3.1.1.-). Catalysed by lipid A 3-O-deacylase: C1707_02770.
- 2,3,2'3'-Tetrakis(3-hydroxytetradecanoyl)-D-glucosaminyl-1,6-beta-D-glucosamine 1,4'-bisphosphate => Deacyl-lipid IVA. 2,3,2'3'-Tetrakis(3-hydroxytetradecanoyl)-D-glucosaminyl-1,6-beta-D-glucosamine 1,4'-bisphosphate + H2O <=> Deacyl-lipid IVA + (R)-3-Hydroxymyristic acid (R12199, EC 3.1.1.-). Catalysed by lipid A 3-O-deacylase: C1707_02770.
- Octadecanoyl-[acyl-carrier protein] + H. pylori KDO2-lipid IVA <=> Stearoyl-KDO2-lipid IVA + Acyl-carrier protein (R12193, EC 2.3.1.-). Catalysed by Kdo2-lipid IVA lauroyltransferase/acyltransferase: C1707_22710.
- 3-Deoxy-D-manno-octulosonyl-lipid IV(A) + CMP-3-deoxy-D-manno-octulosonate <=> Di[3-deoxy-D-manno-octulosonyl]-lipid IV(A) + CMP (R06285, EC 2.4.99.13). Catalysed by 3-deoxy-D-manno-octulosonic-acid transferase: C1707_04255.

## Compounds on the reference map, across all species
UDP-N-acetyl-alpha-D-glucosamine; D-Ribulose 5-phosphate; Acyl-carrier protein; D-Arabinose 5-phosphate; 3-Deoxy-D-manno-octulosonate; Octadecanoyl-[acyl-carrier protein]; CMP-3-deoxy-D-manno-octulosonate; 3-Deoxy-D-manno-octulosonate 8-phosphate; UDP-2,3-bis(3-hydroxytetradecanoyl)glucosamine; UDP-3-O-(3-hydroxytetradecanoyl)-N-acetylglucosamine; Lipid X; 2,3,2'3'-Tetrakis(3-hydroxytetradecanoyl)-D-glucosaminyl-1,6-beta-D-glucosamine 1,4'-bisphosphate; Lipid A disaccharide; Dodecanoyl-[acyl-carrier protein]; Sedoheptulose 7-phosphate; Tetradecanoyl-[acp]; UDP-3-O-(3-hydroxytetradecanoyl)-D-glucosamine; 3-Deoxy-D-manno-octulosonyl-lipid IV(A); KDO2-lipid IVA; KDO2-lipid A; Lauroyl-KDO2-lipid IV(A); ADP-D-glycero-beta-D-manno-heptose; ADP-L-glycero-beta-D-manno-heptose; D-glycero-beta-D-manno-Heptose 7-phosphate; D-glycero-beta-D-manno-Heptose 1-phosphate; D-glycero-beta-D-manno-Heptose 1,7-bisphosphate; 4-O-Phospho-alpha-Kdo-(2->6)-lipid IVA; D-glycero-alpha-D-manno-Heptose 7-phosphate; D-glycero-alpha-D-manno-Heptose 1,7-bisphosphate; D-glycero-alpha-D-manno-Heptose 1-phosphate; GDP-D-glycero-alpha-D-manno-heptose; Lipid IIA; alpha-Kdo-(2->4)-alpha-Kdo-(2->6)-[4-P-L-Ara4N]-lipid A; (9Z)-Hexadec-9-enoyl-KDO2-lipid IV(A); KDO2-lipid A 1-diphosphate; PEtN-KDO2-lipid A; KDO2-lipid A 1-(2-aminoethyl diphosphate); KDO2-lipid A 1,4'-bis(2-aminoethyl diphosphate); Lipid IVB; Deacyl-lipid IVB; Deacyl-lipid IVA; H. pylori KDO2-lipid A; Palmitoleoyl-myristoyl-KDO2-lipid A; 3'-O-Deacylated KDO2-lipid A; C16-KDO2-lipid A; 1-Dephospho-KDO2-lipid A; 1-PEtN-KDO2-lipid A; 1-PEtN-KDO-lipid A; 4'-Dephosphorylated 1-PEtN-KDO-lipid A; H. pylori KDO-lipid A; Stearoyl-KDO2-lipid IVA; Lipid IIB; (S)-2-Hydroxymyristate-modified lipid A; H. pylori KDO2-lipid IVA

## Related pathways
- Pentose phosphate pathway; Amino sugar and nucleotide sugar metabolism
